Nutrient uptake > nitrogen assimilation > ammonium assimilation > glutamine synthetase activities
Secale cereale, MapMan bin assignment (PLAZA 5.0)

Identifier: 25.1.4.1
Parent bin: Nutrient uptake > nitrogen assimilation > ammonium assimilation
Child terms with annotated genes: Nutrient uptake > nitrogen assimilation > ammonium assimilation > glutamine synthetase activities > cytosolic glutamine synthetase (GLN1) (4); Nutrient uptake > nitrogen assimilation > ammonium assimilation > glutamine synthetase activities > plastidial glutamine synthetase (GLN2) (1)

Nutrient uptake > nitrogen assimilation > ammonium assimilation > glutamine synthetase activities > cytosolic glutamine synthetase (GLN1) (4):
- GWHGASIY018384
- GWHGASIY033333
- GWHGASIY033335
- GWHGASIY038224

Nutrient uptake > nitrogen assimilation > ammonium assimilation > glutamine synthetase activities > plastidial glutamine synthetase (GLN2) (1):
- GWHGASIY002579
